Osmoregulated periplasmic glucan (OPG) biosynthesis in Ruegeria intermedia

Class: Glycan metabolism. Proteins placed by automatic annotation (unreviewed entries).

Other members. Genes: SAMN05444279_12419 (A0A1M5A8G5)
